Aminobenzoate degradation - Paenibacillus urinalis
KEGG pathway pui00627
Organism: Paenibacillus urinalis (Prokaryotes > Bacteria > Bacilli > Paenibacillus)
The steps and any description are KEGG's general ones. This genome's genes are matched to them by orthology.
Class: Metabolism > Xenobiotics biodegradation and metabolism

Reactions
* 4-Hydroxy-3-methoxy-benzaldehyde => Vanillate. 4-Hydroxy-3-methoxy-benzaldehyde + NAD+ + H2O <=> Vanillate + NADH + H+ (R05699, EC 1.2.1.67). Catalysed by vanillin dehydrogenase: PUW25_13520.
* Parathion => Paraoxon. Parathion + [Reduced NADPH---hemoprotein reductase] + Oxygen <=> Paraoxon + [Oxidized NADPH---hemoprotein reductase] + Sulfur + H2O (R05259, EC 1.14.14.1). Catalysed by cytochrome P450 / NADPH-cytochrome P450 reductase: PUW25_10610, PUW25_23395.
* Phenol => 4-Hydroxybenzoate. 4-Hydroxybenzoate <=> Phenol + CO2 (R01238, EC 4.1.1.61). Catalysed by flavin prenyltransferase: PUW25_16905.
* Benzamide => Benzoate. Benzamide + H2O <=> Benzoate + Ammonia (R05590, EC 3.5.1.4). Catalysed by amidase: PUW25_03170, PUW25_03640, PUW25_11210, PUW25_15880, PUW25_17745.
